A KEGG organism pathway
Organism: Streptomyces fungicidicus (Prokaryotes > Bacteria > Actinomycetota > Streptomyces)
The steps and any description are KEGG's general ones. This genome's genes are matched to them by orthology.
Only part of this genome's gene assignments is listed here.

Reaction sequence 1:
1. L-Glutamate => 4-Aminobutanoate. L-Glutamate <=> 4-Aminobutanoate + CO2 (R00261, EC 4.1.1.15). Catalysed by glutamate decarboxylase: CNQ36_14870.
2. 4-Aminobutanoate <=> Succinate semialdehyde. 4-Aminobutanoate + 2-Oxoglutarate <=> Succinate semialdehyde + L-Glutamate (R01648, EC 2.6.1.19). Catalysed by 4-aminobutyrate aminotransferase: CNQ36_27000; 4-aminobutyrate aminotransferase / (S)-3-amino-2-methylpropionate transaminase / 5-aminovalerate transaminase: gabT (CNQ36_28405).
3. Succinate semialdehyde => Succinate. Succinate semialdehyde + NAD+ + H2O <=> Succinate + NADH + H+ (R00713, EC 1.2.1.16). Catalysed by succinate-semialdehyde dehydrogenase / glutarate-semialdehyde dehydrogenase: CNQ36_04675, gabD2 (CNQ36_21545). Alternatively: Succinate semialdehyde + NADP+ + H2O <=> Succinate + NADPH + H+ (R00714, EC 1.2.1.16, 1.2.1.79). Catalysed by succinate-semialdehyde dehydrogenase / glutarate-semialdehyde dehydrogenase: CNQ36_04675, gabD2.

Further reactions:
* L-Glutamate <=> Ammonia + 2-Oxoglutarate. L-Glutamate + NAD+ + H2O <=> 2-Oxoglutarate + Ammonia + NADH + H+ (R00243, EC 1.4.1.2). Catalysed by glutamate dehydrogenase: CNQ36_13655.
* L-Glutamate <=> Ammonia + 2-Oxoglutarate. L-Glutamate + NADP+ + H2O <=> 2-Oxoglutarate + Ammonia + NADPH + H+ (R00248, EC 1.4.1.13, 1.4.1.4). Catalysed by glutamate dehydrogenase (NADP+): CNQ36_21020; glutamate synthase (NADPH) large chain: CNQ36_08960; glutamate synthase (NADPH) small chain: gltD (CNQ36_08645), gltD (CNQ36_08955).
* L-Glutamine + 2-Oxoglutarate => L-Glutamate. 2 L-Glutamate + NADP+ <=> L-Glutamine + 2-Oxoglutarate + NADPH + H+ (R00114, EC 1.4.1.13). Catalysed by glutamate synthase (NADPH) large chain: CNQ36_08960; glutamate synthase (NADPH) small chain: gltD.
* L-Glutamate => L-Glutamine. ATP + L-Glutamate + Ammonia <=> ADP + Orthophosphate + L-Glutamine (R00253, EC 6.3.1.2). Catalysed by glutamine synthetase: CNQ36_06735, glnA (CNQ36_09810), CNQ36_09845, glnA (CNQ36_09975).
* L-Glutamine => Ammonia + L-Glutamate. L-Glutamine + H2O <=> L-Glutamate + Ammonia (R00256, EC 3.5.1.2, 6.3.5.5). Catalysed by carbamoyl-phosphate synthase large subunit: carB (CNQ36_05930); carbamoyl-phosphate synthase small subunit: CNQ36_05935; phosphoribosylformylglycinamidine synthase subunit PurQ / glutaminase: CNQ36_16525.
* L-Glutamine => Carbamoyl phosphate. 2 ATP + L-Glutamine + HCO3- + H2O <=> 2 ADP + Orthophosphate + L-Glutamate + Carbamoyl phosphate (R00575, EC 6.3.5.5). Catalysed by carbamoyl-phosphate synthase large subunit: carB; carbamoyl-phosphate synthase small subunit: CNQ36_05935.
* L-Glutamine => D-Glucosamine 6-phosphate. L-Glutamine + D-Fructose 6-phosphate <=> L-Glutamate + D-Glucosamine 6-phosphate (R00768, EC 2.6.1.16). Catalysed by glutamine---fructose-6-phosphate transaminase (isomerizing): glmS (CNQ36_12685), glmS (CNQ36_21295).
* L-Glutamine => 5-Phosphoribosylamine. 5-Phosphoribosylamine + Diphosphate + L-Glutamate <=> L-Glutamine + 5-Phospho-alpha-D-ribose 1-diphosphate + H2O (R01072, EC 2.4.2.14). Catalysed by amidophosphoribosyltransferase: CNQ36_16505.
* (S)-1-Pyrroline-5-carboxylate <=> L-Glutamate. (S)-1-Pyrroline-5-carboxylate + NAD+ + 2 H2O <=> L-Glutamate + NADH + H+ (R00707, EC 1.2.1.88). Catalysed by 1-pyrroline-5-carboxylate dehydrogenase: pruA (CNQ36_27820).
* (S)-1-Pyrroline-5-carboxylate <=> L-Glutamate. (S)-1-Pyrroline-5-carboxylate + NADP+ + 2 H2O <=> L-Glutamate + NADPH + H+ (R00708, EC 1.2.1.88). Catalysed by 1-pyrroline-5-carboxylate dehydrogenase: pruA.
* L-Alanine <=> Pyruvate. L-Alanine + 2-Oxoglutarate <=> Pyruvate + L-Glutamate (R00258, EC 2.6.1.2). Catalysed by alanine-synthesizing transaminase: CNQ36_22635, CNQ36_26650.
* Pyruvate => L-Alanine. L-Alanine + NAD+ + H2O <=> Pyruvate + Ammonia + NADH + H+ (R00396, EC 1.4.1.1). Catalysed by alanine dehydrogenase: ald (CNQ36_07535).
* L-Aspartate <=> Oxaloacetate. L-Aspartate + 2-Oxoglutarate <=> Oxaloacetate + L-Glutamate (R00355, EC 2.6.1.1). Catalysed by aspartate aminotransferase: CNQ36_20890.
* L-Aspartate => Oxaloacetate. L-Aspartate + H2O + Oxygen <=> Oxaloacetate + Ammonia + Hydrogen peroxide (R00357, EC 1.4.3.16). Catalysed by L-aspartate oxidase: CNQ36_19520.
* L-Aspartate <=> L-Asparagine. ATP + L-Aspartate + L-Glutamine + H2O <=> AMP + Diphosphate + L-Asparagine + L-Glutamate (R00578, EC 6.3.5.4). Catalysed by asparagine synthase (glutamine-hydrolysing): asnB (CNQ36_29630).
* L-Aspartate => N6-(1,2-Dicarboxyethyl)-AMP. GTP + IMP + L-Aspartate <=> GDP + Orthophosphate + N6-(1,2-Dicarboxyethyl)-AMP (R01135, EC 6.3.4.4). Catalysed by adenylosuccinate synthase: CNQ36_18715.
* N6-(1,2-Dicarboxyethyl)-AMP => Fumarate. N6-(1,2-Dicarboxyethyl)-AMP <=> Fumarate + AMP (R01083, EC 4.3.2.2). Catalysed by adenylosuccinate lyase: CNQ36_05030.
* L-Aspartate => N-(L-Arginino)succinate. ATP + L-Citrulline + L-Aspartate <=> AMP + Diphosphate + N-(L-Arginino)succinate (R01954, EC 6.3.4.5). Catalysed by argininosuccinate synthase: CNQ36_06530.
* N-(L-Arginino)succinate => Fumarate. N-(L-Arginino)succinate <=> Fumarate + L-Arginine (R01086, EC 4.3.2.1). Catalysed by argininosuccinate lyase: argH (CNQ36_06525).

This pathway is Alanine, aspartate and glutamate metabolism - Streptomyces fungicidicus.
KEGG pathway sfug00250
Class: Metabolism > Amino acid metabolism

Modules complete in this genome:
* GABA (gamma-Aminobutyrate) shunt (M00027)
